EMBL GEMs Streptomyces rochei NRRL B 2410: Vitamins and Cofactor Biosynthesis
Organism: Streptomyces rochei NRRL B 2410
10 reactions and 8 genes.
The model file names no subsystems; reactions are grouped by the subsystem or pathway that their identifiers have in BiGG, VMH, KEGG or MetaCyc, so a group may be only a fragment of its pathway.

- CoA + H2O => 2 H+ + Pantetheine 4'-phosphate + Adenosine 3',5'-bisphosphate in the cytosol. Acyl Carrier Protein Synthase (EC 3.6.1.-), encoded by P7W03_RS19720.
- Chorismate + H+ + IMP + Phosphoenolpyruvate => CO2 + 2 Phosphate + Pyruvate + Futalosine in the cytosol. Futalosine synthase, encoded by WP_086875515.1.
- H2O + Futalosine => Hypoxanthine + De-hypoxanthine futalosine in the cytosol. Futalosine hydrolase (EC 3.2.2.26), no gene assigned.
- 2 S-Adenosyl-L-methionine + 2 Flavodoxin reduced + De-hypoxanthine futalosine => 2 5'-Deoxyadenosine + 2 Flavodoxin semi oxidized + 2 L-Methionine + Cyclic de-hypoxanthine futalosine in the cytosol. Dehypoxanthinylfutalosine cyclase, encoded by mqnC or mqnE.
- Cyclic de-hypoxanthine futalosine => 1,4-Dihydroxy-2-naphthoate + D-Glyceraldehyde in the cytosol. 1,4-dihydroxy-6-naphthoate synthase, no gene assigned.
- 4-Amino-5-hydroxymethyl-2-methylpyrimidine + CTP => 4-Amino-2-methyl-5-phosphomethylpyrimidine + CDP + H+ in the cytosol. Hydroxymethylpyrimidine kinase (CTP), encoded by WP_086876596.1.
- 4-Amino-5-hydroxymethyl-2-methylpyrimidine + UTP => 4-Amino-2-methyl-5-phosphomethylpyrimidine + H+ + UDP in the cytosol. Hydroxymethylpyrimidine kinase (UTP), encoded by WP_086876596.1.
- 4-Amino-5-hydroxymethyl-2-methylpyrimidine + GTP => 4-Amino-2-methyl-5-phosphomethylpyrimidine + GDP + H+ in the cytosol. Hydroxymethylpyrimidine kinase (GTP), encoded by WP_086876596.1.
- 2-C-methyl-D-erythritol 2,4-cyclodiphosphate + H+ + Ferredoxin (reduced form 4:2) => 1-hydroxy-2-methyl-2-(E)-butenyl 4-diphosphate + H2O + Ferredoxin (oxidized form 4:2) in the cytosol. 2C-methyl-D-erythritol 2,4 cyclodiphosphate dehydratase, encoded by WP_086875235.1.
- D-4'-Phosphopantothenate + CTP + L-Cysteine => N-((R)-4-Phosphopantothenoyl)-L-cysteine + CDP + H+ + Phosphate in the cytosol. Phosphopantothenate-cysteine ligase (EC 6.3.2.5), encoded by lxmD or WP_086878621.1.